Clusters of the STRING functional association network
Organism: Acinetobacter tjernbergiae

Mixed, incl. O-Antigen nucleotide sugar biosynthesis, and AAA domain: F990_01389; F990_00416; F990_00418; F990_00419; F990_00420; F990_00421; F990_00422; F990_00423; F990_00424; F990_00425; F990_00426; F990_00427; F990_00428; F990_00429; F990_00430; F990_00431; F990_00432; F990_00433; F990_00434; F990_00435; F990_01187; F990_00809; F990_00813; F990_00822
O-Antigen nucleotide sugar biosynthesis, and Glycosyl transferases group 1: F990_01389; F990_00416; F990_00418; F990_00419; F990_00420; F990_00421; F990_00422; F990_00424; F990_00425; F990_00426; F990_00427; F990_00428; F990_00429; F990_00430; F990_00431; F990_00432; F990_00809
O antigen metabolic process, and Glycosyl transferases group 1: F990_00420; F990_00421; F990_00422; F990_00424; F990_00425; F990_00426; F990_00428; F990_00430; F990_00431; F990_00432
O antigen metabolic process, and Glycosyl transferases group 1: F990_00424; F990_00425; F990_00426; F990_00431; F990_00432
Galactose metabolism, and UDP-glucose 6-dehydrogenase, bacterial type: F990_01389; F990_00416; F990_00418; F990_00419; F990_00809
Glycosyltransferase 2-like, and Extracellular polysaccharide metabolic process: F990_00423; F990_00433; F990_00435; F990_00813; F990_00822
dTDP-rhamnose metabolic process: F990_00815; F990_00816; F990_00817; F990_00818; F990_00819
Mixed, incl. NodB homology domain, and Acyltransferase family: F990_02656; F990_02657; F990_02658; F990_02659; F990_02660; F990_02661; F990_02662; F990_01633
Mixed, incl. Cellulose metabolic process, and Serine hydrolase activity: F990_00304; F990_00303; F990_00302; F990_00301; F990_00300; F990_00299
Mixed, incl. Dienelactone hydrolase family, and Transcription regulator HTH, AraC, N-terminal: F990_01745; F990_01744; F990_01743; F990_01742; F990_01741; F990_01740; F990_01739; F990_01737; F990_01736; F990_01735; F990_01734; F990_01733; F990_01732; F990_01731; F990_02427; F990_02428; F990_02429; F990_02430
Mixed, incl. Dienelactone hydrolase family, and Cupin domain: F990_01745; F990_01744; F990_01743; F990_01742; F990_01741; F990_01740; F990_01739; F990_01737; F990_01736; F990_01735
Mixed, incl. Cupin domain, and Aldo-keto reductase: F990_01744; F990_01743; F990_01742; F990_01741; F990_01740
Mostly uncharacterized, incl. Alpha/beta hydrolase fold-1, and Lipase chaperone: F990_01276; F990_01275; F990_03404; lifO; F990_02940; F990_03396; F990_02550; F990_02562; F990_01870; F990_01704; F990_01703; F990_01702; F990_01701; F990_01700; F990_01699; F990_01106; F990_01105; F990_01104; F990_01103; F990_02947; lifO-2; F990_03245; F990_01668; F990_01614; F990_00728; F990_00724; F990_00723; F990_00722; F990_00720; F990_00719; F990_00642; F990_00634; F990_01265; F990_01306; F990_01794; F990_02109; F990_00896; F990_00185; F990_00184
Mostly uncharacterized, incl. Lipase chaperone, and Triglyceride lipase activity: F990_01276; F990_01275; F990_03404; lifO; F990_02940; F990_03396; F990_02550; F990_02562; F990_01870; F990_01704; F990_01703; F990_01702; F990_01701; F990_01700; F990_01699; F990_01106; F990_01105; F990_01104; F990_01103; F990_02947; lifO-2; F990_03245; F990_01668; F990_01614; F990_00728; F990_00642; F990_00634; F990_01265; F990_01306; F990_01794; F990_02109; F990_00896; F990_00185; F990_00184
Mostly uncharacterized, incl. Lipase chaperone, and Triglyceride lipase activity: F990_01276; F990_01275; F990_03404; lifO; F990_02940; F990_03396; F990_02562; F990_01870; F990_01704; F990_01703; F990_01702; F990_01701; F990_01700; F990_01699; F990_01104; F990_01103; F990_02947; lifO-2; F990_03245; F990_01668; F990_01614; F990_00728; F990_00642; F990_00634; F990_01265; F990_01306; F990_01794; F990_02109; F990_00896
Mostly uncharacterized, incl. RDD family, and EcsC protein: F990_03404; F990_02562; F990_01870; F990_01704; F990_01703; F990_01702; F990_01701; F990_01700; F990_01699; F990_01104; F990_01103; F990_02947; F990_01668; F990_00728; F990_00642; F990_00634; F990_01265; F990_01306; F990_01794; F990_02109; F990_00896
Mostly uncharacterized, incl. RDD family, and EcsC protein: F990_03404; F990_02562; F990_01870; F990_01104; F990_01103; F990_02947; F990_01668; F990_00728; F990_00642; F990_00634; F990_01265; F990_01306; F990_01794; F990_02109; F990_00896
Mixed, incl. EcsC protein, and Gram-negative porin: F990_03404; F990_02562; F990_01870; F990_01103; F990_02947; F990_01668; F990_00728; F990_00642; F990_01306; F990_01794
Mixed, incl. SCP2 sterol-binding domain superfamily, and NAD+ nucleosidase activity: F990_02562; F990_02947; F990_01668; F990_01306; F990_01794
Mixed, incl. RDD family, and Long-chain fatty acid transporting porin activity: F990_01104; F990_00634; F990_01265; F990_02109; F990_00896
Mixed, incl. Drug resistance transporter EmrB-like, and Barrel-sandwich domain of CusB or HlyD membrane-fusion: F990_01704; F990_01703; F990_01702; F990_01701; F990_01700; F990_01699
Lipase chaperone, and Triglyceride lipase activity: F990_01276; F990_01275; lifO; F990_02940; lifO-2; F990_03245
Mixed, incl. Regulation of signaling, and Nitroreductase: F990_00724; F990_00723; F990_00722; F990_00720; F990_00719
Mostly uncharacterized, incl. Outer membrane porin, bacterial, and GAF-like domain superfamily: GCA_000759995_00005; F990_03425; F990_02938; F990_02152; F990_02599; F990_01729; F990_01728; F990_01696; F990_01556; F990_01121; F990_02954; F990_02743; F990_00384; F990_00480; F990_01372; F990_01813; F990_00826; F990_00860; F990_00930; F990_00953; F990_00114; F990_00026
Mostly uncharacterized, incl. DoxX-like family, and O-Antigen ligase: F990_03425; F990_02152; F990_02599; F990_01729; F990_01728; F990_01121; F990_02954; F990_02743; F990_00826; F990_00860; F990_00953; F990_00026
Mixed, incl. O-Antigen ligase, and Outer membrane porin, bacterial: F990_03425; F990_02599; F990_01121; F990_02954; F990_02743; F990_00026
Mixed, incl. Outer membrane porin, bacterial, and LysE type translocator: GCA_000759995_00005; F990_01556; F990_00384; F990_00930; F990_00114
Mixed, incl. Proteasome complex, and Transglutaminase-like: F990_00621; F990_00620; F990_00619; F990_00618; F990_00617
Mixed, incl. Ubiquinone metabolic process, and FAD-binding domain: F990_03530; F990_02017; F990_02852; F990_02853; ubiA; F990_02855; F990_02888; F990_02889; F990_02890; F990_02891; F990_02892; F990_02893; F990_02894; ubiG; F990_01342; F990_01341; F990_01339; F990_01338; F990_01337; F990_01336; F990_01335; ubiE; F990_01333
Ubiquinone metabolic process, and FAD-binding domain: F990_03530; F990_02017; F990_02888; F990_02889; F990_02890; ubiG; F990_01342; F990_01341; F990_01339; F990_01338; F990_01337; F990_01336; F990_01335; ubiE; F990_01333
Mixed, incl. Regulation of ketone biosynthetic process, and Glyoxalase/Bleomycin resistance protein/Dioxygenase superfamily: F990_01338; F990_01337; F990_01336; F990_01335; F990_01333
Large ribosomal subunit, and Cysteine-type peptidase activity: rpmD; rplR; rplF; rplX; rplV; F990_02610; rplA; rplJ
Squalene epoxidase, and Quinone cofactor methyltransferase activity: F990_02017; F990_02889; F990_02890; ubiG; ubiE
Mixed, incl. TAM protein secretion complex, and PGBD superfamily: F990_02138; coq7; F990_02004; F990_02005; F990_02006; F990_02007; F990_02008; F990_02010; F990_02011; F990_01302; F990_01301; F990_01300
Mixed, incl. TAM protein secretion complex, and 3-demethoxyubiquinol 3-hydroxylase activity: coq7; F990_02004; F990_02005; F990_02006; F990_02007; F990_02008
Mixed, incl. DUF218 domain, and Thioesterase-like superfamily: F990_02627; F990_02626; F990_02625; F990_02624; F990_02623; F990_02621; F990_02619
Mixed, incl. RNA phosphodiester bond hydrolysis, endonucleolytic, and AAA domain: F990_03161; F990_01314; lnt; F990_01312; F990_01310; F990_01773; ybeY; F990_01771; miaB; F990_01769; F990_01768; F990_01766; F990_00124
Mixed, incl. RNA phosphodiester bond hydrolysis, endonucleolytic, and AAA domain: F990_01773; ybeY; F990_01771; miaB; F990_01769; F990_01768
Mixed, incl. Glycine betaine transport, and Sodium Bile acid symporter family: F990_01694; F990_02839; F990_02837; prmA; F990_02835
Mixed, incl. Rhomboid family, and Succinate metabolic process: F990_03338; F990_03337; F990_03336; F990_03335; F990_03334; F990_03333
